Organism: Oryza alta
Source: MapMan bin assignment (PLAZA 5.0)

ERF1-eRF3 aberrant detection complex (11):
GWHGAZTO006869, GWHGAZTO026203, GWHGAZTO028629, GWHGAZTO034502, GWHGAZTO044803, GWHGAZTO059203, GWHGAZTO069918, GWHGAZTO076147, GWHGAZTO078297, GWHGAZTO083413, GWHGAZTO092325

SMG1C kinase complex (6):
GWHGAZTO021511, GWHGAZTO026592, GWHGAZTO036654, GWHGAZTO073128, GWHGAZTO076479, GWHGAZTO085552

Effector (2):
GWHGAZTO043938, GWHGAZTO091479

Co-effector (4):
GWHGAZTO019621, GWHGAZTO071302, GWHGAZTO080201, GWHGAZTO080202

Co-effector (2):
GWHGAZTO029714, GWHGAZTO079390

Effector (3):
GWHGAZTO047804, GWHGAZTO094375, GWHGAZTO094377

MapMan bin: Protein biosynthesis > mRNA quality control > NMD Nonsense-Mediated Decay
Identifier: 17.3.2
Parent bin: Protein biosynthesis > mRNA quality control
Child terms with annotated genes: Protein biosynthesis > mRNA quality control > NMD Nonsense-Mediated Decay > eRF1-eRF3 aberrant mRNA detection complex (11); Protein biosynthesis > mRNA quality control > NMD Nonsense-Mediated Decay > SMG1C protein kinase complex (6); Protein biosynthesis > mRNA quality control > NMD Nonsense-Mediated Decay > effector protein (UPF1) (2); Protein biosynthesis > mRNA quality control > NMD Nonsense-Mediated Decay > co-effector protein (UPF2) (4); Protein biosynthesis > mRNA quality control > NMD Nonsense-Mediated Decay > co-effector protein (UPF3) (2); Protein biosynthesis > mRNA quality control > NMD Nonsense-Mediated Decay > effector protein (SMG7) (3)
